A KEGG organism pathway
Organism: Geobacillus thermocatenulatus (Prokaryotes > Bacteria > Bacilli > Geobacillus)
Genes are placed on KEGG's reference pathway by orthology. The organism may not use every step.

Reaction sequence 1
1. GTP => 2,5-Diamino-6-(5-phospho-D-ribosylamino)pyrimidin-4(3H)-one. GTP + 4 H2O <=> Formate + 2,5-Diamino-6-(5-phospho-D-ribosylamino)pyrimidin-4(3H)-one + 2 Orthophosphate (R00425, EC 3.5.4.25). Catalysed by 3,4-dihydroxy 2-butanone 4-phosphate synthase / GTP cyclohydrolase II: GT3921_08050.
2. 2,5-Diamino-6-(5-phospho-D-ribosylamino)pyrimidin-4(3H)-one => 5-Amino-6-(5'-phosphoribosylamino)uracil. 2,5-Diamino-6-(5-phospho-D-ribosylamino)pyrimidin-4(3H)-one + H2O <=> 5-Amino-6-(5'-phosphoribosylamino)uracil + Ammonia (R03459, EC 3.5.4.26). Catalysed by diaminohydroxyphosphoribosylaminopyrimidine deaminase / 5-amino-6-(5-phosphoribosylamino)uracil reductase: GT3921_08040.
3. 5-Amino-6-(5'-phosphoribosylamino)uracil => 5-Amino-6-(5'-phospho-D-ribitylamino)uracil. 5-Amino-6-(5'-phospho-D-ribitylamino)uracil + NADP+ <=> 5-Amino-6-(5'-phosphoribosylamino)uracil + NADPH + H+ (R03458, EC 1.1.1.193). Catalysed by diaminohydroxyphosphoribosylaminopyrimidine deaminase / 5-amino-6-(5-phosphoribosylamino)uracil reductase: GT3921_08040.
4. 5-Amino-6-(5'-phospho-D-ribitylamino)uracil => 5-Amino-6-(1-D-ribitylamino)uracil. 5-Amino-6-(5'-phospho-D-ribitylamino)uracil + H2O <=> 5-Amino-6-(1-D-ribitylamino)uracil + Orthophosphate (R07280, EC 3.1.3.104). Catalysed by 5-amino-6-(5-phospho-D-ribitylamino)uracil phosphatase: GT3921_15715.
5. New starting compound: D-Ribulose 5-phosphate => L-3,4-Dihydroxybutan-2-one 4-phosphate. D-Ribulose 5-phosphate <=> L-3,4-Dihydroxybutan-2-one 4-phosphate + Formate (R07281, EC 4.1.99.12). Catalysed by 3,4-dihydroxy 2-butanone 4-phosphate synthase / GTP cyclohydrolase II: GT3921_08050.
6. 5-Amino-6-(1-D-ribitylamino)uracil + L-3,4-Dihydroxybutan-2-one 4-phosphate => 6,7-Dimethyl-8-(D-ribityl)lumazine. 5-Amino-6-(1-D-ribitylamino)uracil + L-3,4-Dihydroxybutan-2-one 4-phosphate <=> 6,7-Dimethyl-8-(D-ribityl)lumazine + 2 H2O + Orthophosphate (R04457, EC 2.5.1.78). Catalysed by 6,7-dimethyl-8-ribityllumazine synthase: GT3921_08055.
7. 6,7-Dimethyl-8-(D-ribityl)lumazine => Riboflavin. 2 6,7-Dimethyl-8-(D-ribityl)lumazine <=> Riboflavin + 5-Amino-6-(1-D-ribitylamino)uracil (R00066, EC 2.5.1.9). Catalysed by riboflavin synthase: GT3921_08045.
8. Riboflavin => FMN. ATP + Riboflavin <=> ADP + FMN (R00549, EC 2.7.1.26). Catalysed by riboflavin kinase / FMN adenylyltransferase: GT3921_13185.
9. FMN => FAD. ATP + FMN <=> Diphosphate + FAD (R00161, EC 2.7.7.2). Catalysed by riboflavin kinase / FMN adenylyltransferase: GT3921_13185.

Further reactions
* FMN => Reduced FMN. Reduced FMN + NADP+ <=> FMN + NADPH + H+ (R05706, EC 1.5.1.38). Catalysed by FMN reductase: GT3921_02920, GT3921_06020; FMN reductase (NADPH): GT3921_11175.
* Dimethylallyl diphosphate => Dimethylallyl phosphate. Dimethylallyl diphosphate + H2O <=> Dimethylallyl phosphate + Orthophosphate (R12896, EC 3.6.1.-). Catalysed by ADP-ribose diphosphatase: GT3921_07895.
* Prenol => Dimethylallyl phosphate. Prenol + ATP <=> Dimethylallyl phosphate + ADP (R12897, EC 2.7.1.-). Catalysed by hydroxyethylthiazole kinase: GT3921_11840.

The pathway described above: Riboflavin metabolism - Geobacillus thermocatenulatus
KEGG pathway gtm00740
Class: Metabolism > Metabolism of cofactors and vitamins

Modules complete in this genome
* Riboflavin biosynthesis, plants and bacteria, GTP => riboflavin/FMN/FAD (M00125)
